Organism: Tuwongella immobilis. Proteins placed by automatic annotation (unreviewed entries).

Sub-pathway: (S)-dihydroorotate from bicarbonate
Step 1 of 3: carbamoyl-phosphate synthase (glutamine-hydrolyzing) (EC 6.3.5.5); glutaminase (EC 3.5.1.2). Genes: carA (GMBLW1_06470, A0A6C2YQC3)
  hydrogencarbonate + L-glutamine + 2 ATP + H2O = carbamoyl phosphate + L-glutamate + 2 ADP + phosphate + 2 H(+) [RHEA:18633]
  L-glutamine + H2O = L-glutamate + NH4(+) [RHEA:15889]
Step 1 of 3: carbamoyl-phosphate synthase (glutamine-hydrolyzing) (EC 6.3.5.5); carbamoyl-phosphate synthase (ammonia) (EC 6.3.4.16). Genes: carB (GMBLW1_23660, A0A6C2YJP4)
  hydrogencarbonate + L-glutamine + 2 ATP + H2O = carbamoyl phosphate + L-glutamate + 2 ADP + phosphate + 2 H(+) [RHEA:18633]
  hydrogencarbonate + NH4(+) + 2 ATP = carbamoyl phosphate + 2 ADP + phosphate + 2 H(+) [RHEA:18029]
Step 2 of 3: aspartate carbamoyltransferase (EC 2.1.3.2). Genes: pyrB (GMBLW1_06130, A0A6C2YPR9)
  carbamoyl phosphate + L-aspartate = N-carbamoyl-L-aspartate + phosphate + H(+) [RHEA:20013]
Step 3 of 3: dihydroorotase (EC 3.5.2.3). Genes: pyrC (GMBLW1_11770, A0A6C2YNT0)
  (S)-dihydroorotate + H2O = N-carbamoyl-L-aspartate + H(+) [RHEA:24296]

Sub-pathway: UMP from orotate
Step 1 of 2: orotate phosphoribosyltransferase (EC 2.4.2.10). Genes: pyrE (GMBLW1_14870, A0A6C2YMX3)
  orotidine 5'-phosphate + diphosphate = orotate + 5-phospho-alpha-D-ribose 1-diphosphate [RHEA:10380]
Step 2 of 2: orotidine-5'-phosphate decarboxylase (EC 4.1.1.23). Genes: pyrF (GMBLW1_42400, A0A6C2YUW3)
  orotidine 5'-phosphate + H(+) = UMP + CO2 [RHEA:11596]

Not placed at a step:
Member. Genes: pyrD (GMBLW1_33140, A0A6C2YGM7)
  (S)-dihydroorotate + A = orotate + AH2 [RHEA:18073]

Pathway: UMP biosynthesis via de novo pathway (pyrimidine metabolism) in Tuwongella immobilis.
